AGORA2 Turicibacter sanguinis ERR1022280, a genome-scale metabolic model of Turicibacter sanguinis ERR1022280: subsystems with one or two reactions

1. 4-Nitrophenyl phosphate phosphohydrolase, EC 3.1.3.1, 3.1.3.2, 3.1.3.41
   4-nitrophenyl phosphate(2-) + H2O => H+ + phosphate + 4-Hydroxynitrobenzene, p-Nitrophenol  (cytosol)
   Genes: ERR1022280.contigs.RAST.CDS.2955
Subsystem: Aminobenzoate degradation

1. Acetyl Coenzyme A Acp Transacylase, EC 2.3.1.38
   acyl carrier protein + Acetyl-CoA <=> Acetyl-ACP + CoA  (cytosol)
   Genes: ERR1022280.contigs.RAST.CDS.364 and ERR1022280.contigs.RAST.CDS.360
2. Malonyl Coenzyme A-Acp Transacylase, EC 2.3.1.85
   acyl carrier protein + Malonyl-CoA <=> CoA + Malonyl-[acyl-carrier protein]  (cytosol)
   Genes: ERR1022280.contigs.RAST.CDS.362
Subsystem: Fatty acid oxidation

1. biotin-carboxyl-carrier-protein:carbon-dioxide ligase (ADP-forming)
   Holocarboxylase (biotin covalent bound to Lys residue of apoC) + ATP + Bicarbonate => ADP + Carboxybiotin-carboxyl-carrier protein + H+ + phosphate  (cytosol)
   Genes: ERR1022280.contigs.RAST.CDS.1993 and ERR1022280.contigs.RAST.CDS.368 and ERR1022280.contigs.RAST.CDS.367 and unknown gene
Subsystem: Biotin metabolism

1. 4-carboxymuconolactone decarboxylase, EC 4.1.1.44
   2-Carboxy-2,5-dihydro-5-oxofuran-2-acetate + H+ => 5-Oxo-4,5-dihydrofuran-2-acetate + CO2  (cytosol)
   Genes: ERR1022280.contigs.RAST.CDS.620 or ERR1022280.contigs.RAST.CDS.619
Subsystem: Benzoate degradation

1. Erythrose 4-phosphate dehydrogenase, EC 1.2.1.72
   D-Erythrose 4-phosphate + H2O + NAD+ <=> 4-Phospho-D-erythronate + 2 H+ + NADH  (cytosol)
   Genes: ERR1022280.contigs.RAST.CDS.2123
2. Pyridoxine biosynthesis glutamine amidotransferase, EC 2.4.2.-
   Glyceraldehyde 3-phosphate + L-glutamine + D-ribulose 5-phosphate(2-) => L-glutamate + 3 H2O + H+ + phosphate + Pyridoxal 5-phosphate  (cytosol)
   Genes: ERR1022280.contigs.RAST.CDS.2704 or ERR1022280.contigs.RAST.CDS.2705
Subsystem: Vitamin B6 metabolism

1. Sulfite reductase (ferredoxin), EC 1.8.7.1
   3 Oxidized ferredoxin + 3 H2O + Hydrogen sulfide <=> 3 Reduced ferredoxin + 2 H+ + Sulfite  (cytosol)
   Genes: ERR1022280.contigs.RAST.CDS.1292
2. Thioredoxin reductase (EC 1.8.1.9)
   H+ + NADPH + Oxidized thioredoxin <=> NADP+ + Reduced thioredoxin  (cytosol)
   Genes: ERR1022280.contigs.RAST.CDS.288 or ERR1022280.contigs.RAST.CDS.2737
Subsystem: Sulfur metabolism

1. Glucose-1-Phosphate Thymidylyltransferase, EC 2.7.7.24
   dTTP + D-Glucose 1-phosphate + H+ => dTDP-glucose(2-) + Diphosphate  (cytosol)
   Genes: ERR1022280.contigs.RAST.CDS.96
2. DTDPglucose 4, 6-Dehydratase, EC 4.2.1.46
   dTDP-glucose(2-) => dTDP-4-dehydro-6-deoxy-alpha-D-glucose(2-) + H2O  (cytosol)
   Genes: ERR1022280.contigs.RAST.CDS.94 or ERR1022280.contigs.RAST.CDS.1136
Subsystem: Nucleotide sugar metabolism

1. L-Glutamate 5-Semialdehyde Dehydratase (Spontaneous)
   L-Glutamate 5-semialdehyde => 1-Pyrroline-5-carboxylate + H2O + H+  (cytosol)
2. Spermidine Synthase, EC 2.5.1.16
   S-Adenosylmethioninamine + Putrescine => 5-Methylthioadenosine + H+ + Spermidine  (cytosol)
   Genes: ERR1022280.contigs.RAST.CDS.1121
Subsystem: Urea cycle

1. Glucosyltransferase IV, reversible, EC 2.4.1.-
   phosphate + Sucrose <=> D-Fructose + D-Glucose 1-phosphate  (cytosol)
   Genes: ERR1022280.contigs.RAST.CDS.1022
2. dTDP-4-dehydrorhamnose reductase, reversible, EC 1.1.1.133
   dTDP-4-dehydro-6-deoxy-L-mannose(2-) + H+ + NADPH <=> dTDP-L-rhamnose + NADP+  (cytosol)
   Genes: ERR1022280.contigs.RAST.CDS.97
Subsystem: Lipopolysaccharide biosynthesis

1. glutamyl-tRNA reductase, EC 1.2.1.70
   L-Glutamyl-tRNA(Glu) + H+ + NADPH => L-Glutamate 1-semialdehyde + NADP+ + tRNA (Glu)  (cytosol)
   Genes: ERR1022280.contigs.RAST.CDS.967
2. Glutamyl-tRNA synthetase, EC 6.1.1.17
   ATP + L-glutamate + tRNA (Glu) => AMP + L-Glutamyl-tRNA(Glu) + Diphosphate  (cytosol)
   Genes: ERR1022280.contigs.RAST.CDS.543
Subsystem: tRNA Charging

1. Carboxylic Acid Dissociation, EC 4.2.1.1
   CO2 + H2O <=> H+ + Bicarbonate  (cytosol)
Subsystem: Miscellaneous

1. histidinol-phosphatase, EC 3.1.3.15
   H2O + L-Histidinol phosphate => L-Histidinol + phosphate  (cytosol)
   Genes: ERR1022280.contigs.RAST.CDS.718 or ERR1022280.contigs.RAST.CDS.357
2. Imidazole Acetaldeyde Dehydrogenase, EC 1.2.1.3
   H2O + imidazole-4-acetaldehyde + NAD+ => 2 H+ + imidazol-4-ylacetate + NADH  (cytosol)
   Genes: ERR1022280.contigs.RAST.CDS.2946
Subsystem: Histidine metabolism

1. Spore photoproduct lyase (EC 4.1.99.-)
   2-Methylnaphthalene + Fumarate => Naphthyl-2-methyl-succinic acid  (cytosol)
   Genes: ERR1022280.contigs.RAST.CDS.423
Subsystem: Naphthalene degradation

1. Inorganic Diphosphatase, EC 3.6.1.1
   H2O + Diphosphate => H+ + 2 phosphate  (cytosol)
   Genes: ERR1022280.contigs.RAST.CDS.2738 or ERR1022280.contigs.RAST.CDS.3008 or ERR1022280.contigs.RAST.CDS.1422
Subsystem: Oxidative phosphorylation

1. Isochorismate pyruvate-lyase (salicylate-forming), EC 4.1.99.-
   Isochorismate => Pyruvate + Salicylic acid, o-Hydroxybenzoic acid  (cytosol)
   Genes: ERR1022280.contigs.RAST.CDS.423
Subsystem: Biosynthesis of siderophore group nonribosomal peptides

1. Superoxide Dismutase, EC 1.15.1.1
   2 H+ + 2 superoxide => Hydrogen peroxide + O2  (cytosol)
   Genes: ERR1022280.contigs.RAST.CDS.462
2. hydrogen peroxide reductase (thioredoxin), EC 1.11.1.7
   Hydrogen peroxide + Reduced thioredoxin => 2 H2O + Oxidized thioredoxin  (cytosol)
   Genes: ERR1022280.contigs.RAST.CDS.2205 or ERR1022280.contigs.RAST.CDS.1498
Subsystem: ROS detoxification

1. Peptide-methionine thioredoxin-disulfide S-oxidoreductase
   H2O + Peptide-L-methionine + Oxidized thioredoxin <=> Peptide-L-methionine (R)-S-oxide + Reduced thioredoxin  (cytosol)
   Genes: ERR1022280.contigs.RAST.CDS.1114
Subsystem: Others

1. Tyrosine Transaminase, EC 2.6.1.1, 2.6.1.5, 2.6.1.57, 2.6.1.9
   2-Oxoglutarate + L-tyrosine <=> 3-(4-hydroxyphenyl)pyruvate + L-glutamate  (cytosol)
   Genes: ERR1022280.contigs.RAST.CDS.1771 or ERR1022280.contigs.RAST.CDS.941
Subsystem: Tyrosine metabolism

1. ATP:(R)-Glycerate 3-Phosphotransferase Ec:2.7.1.31
   ATP + D-glycerate => 3-Phospho-D-glycerate + ADP + H+  (cytosol)
   Genes: ERR1022280.contigs.RAST.CDS.1025 or ERR1022280.contigs.RAST.CDS.1065
Subsystem: Unassigned